Organism: Cucumis sativus
Source: MapMan bin assignment (MapMan store resource 536)

Genes assigned to this bin (1):
- csav3_2g003500

MapMan bin: Cell division > DNA replication > preinitiation > MCM replicative DNA helicase complex > component MCM5
Identifier: 13.1.1.2.4
Parent bin: Cell division > DNA replication > preinitiation > MCM replicative DNA helicase complex
